Pathway: Biosynthesis of unsaturated fatty acids - Neorhizobium galegae bv. officinalis bv. officinalis HAMBI 1141
KEGG pathway ngl01040
Organism: Neorhizobium galegae bv. officinalis bv. officinalis HAMBI 1141 (Prokaryotes > Bacteria > Alphaproteobacteria > Neorhizobium)
Projected from a reference pathway through KEGG orthologs, so not all of it need apply to this organism.
Class: Metabolism > Lipid metabolism

Reactions:
* Palmitoyl-CoA => Hexadecanoic acid. Palmitoyl-CoA + H2O <=> CoA + Hexadecanoic acid (R01274, EC 3.1.2.2, 3.1.2.20, 3.1.2.-). Catalysed by acyl-CoA thioesterase I: RG1141_CH36550; acyl-CoA thioesterase II: RG1141_CH37020; acyl-CoA thioesterase: RG1141_CH15940.
